Organism: Lotus japonicus
Source: MapMan bin assignment (PLAZA 5.0)

Genes assigned to this bin (1):
- Lj5g0024073

MapMan bin: Secondary metabolism > terpenoids > mevalonate pathway > mevalonate diphosphate decarboxylase
Identifier: 9.1.1.6
Parent bin: Secondary metabolism > terpenoids > mevalonate pathway
